RNA biosynthesis > transcriptional regulation > MYB  transcription factor superfamily > transcription factor (REVEILLE)
Solanum tuberosum, MapMan bin assignment (PLAZA 5.0)

Identifier: 15.5.2.4
Parent bin: RNA biosynthesis > transcriptional regulation > MYB  transcription factor superfamily

Genes assigned to this bin (6):
- PGSC0003DMG400011048
- PGSC0003DMG400011294
- LOC102583130 (protein REVEILLE 6)
- PGSC0003DMG400028896
- PGSC0003DMG400025632
- LOC102602066 (protein REVEILLE 1)
